# Phosphonate and phosphinate metabolism - Escherichia sp. E4742
KEGG pathway esz00440
Organism: Escherichia sp. E4742 (Prokaryotes > Bacteria > Enterobacteria > Escherichia)
Projected from a reference pathway through KEGG orthologs, so not all of it need apply to this organism.
Class: Metabolism > Metabolism of other amino acids

Reactions:
- N-Trimethyl-2-aminoethylphosphonate => CMP-N-trimethyl-2-aminoethylphosphonate. CTP + N-Trimethyl-2-aminoethylphosphonate <=> Diphosphate + CMP-N-trimethyl-2-aminoethylphosphonate (R02590, EC 2.7.7.15). Catalysed by choline-phosphate cytidylyltransferase: FEM44_15835.
- 2-Aminoethylphosphonate => 2-Acetamidoethylphosphonate. Acetyl-CoA + 2-Aminoethylphosphonate <=> 2-Acetamidoethylphosphonate + CoA (R11479, EC 2.3.1.280). Catalysed by (aminoalkyl)phosphonate N-acetyltransferase / [protein]-L-lysine N-acetyltransferase: phnO (FEM44_12350).
